Organism: Oropetium thomaeum
Source: MapMan bin assignment (PLAZA 5.0)

Genes assigned to this bin (4):
Ot_Chr9_g14715, Ot_Chr3_g17854, Ot_Chr6_g24315, Ot_Chr9_g02253

MapMan bin: Solute transport > carrier-mediated transport > manganese/calcium cation transporter (BICAT)
Identifier: 24.2.20
Parent bin: Solute transport > carrier-mediated transport
